Lipid metabolism > phytosterol biosynthesis > plant sterol pathway > cyclopropylsterol isomerase (CPI)
Vaccinium macrocarpon, MapMan bin assignment (PLAZA 5.0)

Identifier: 5.5.1.8
Parent bin: Lipid metabolism > phytosterol biosynthesis > plant sterol pathway

Genes assigned to this bin (1):
- vmacro19214
